One subsystem of AGORA2 Vibrio fluvialis PG41, a genome-scale metabolic model of Vibrio fluvialis PG41, version 2.01: 128 reactions and 16 genes.

reaction | equation | compartment | EC | gene rule | PMID
10-methyl-undecanoyl-ACPmalonyl-[acyl-carrier-protein] C-acyltransferase (decarboxylating) | 10-methyl-undecanoyl-ACP + H+ + Malonyl-[acyl-carrier protein] → 12-methyl-3-oxo-tridecanoyl-ACP + acyl carrier protein + CO2 | cytosol | 2.3.1.41 | (g.210314.CDS.2990) and (g.210314.CDS.1878 or g.210314.CDS.2066) | -
12-methyl-3-oxo-tridecanoyl-ACPNADP+ oxidoreductase | 12-methyl-3-oxo-tridecanoyl-ACP + H+ + NADPH ⇌ 12-methyl-3-hydroxy-tridecanoyl-ACP + NADP+ | cytosol | 1.1.1.100 | g.210314.CDS.494 or g.210314.CDS.252 or g.210314.CDS.2852 or g.210314.CDS.784 | -
12-methyl-3-hydroxy-tridecanoyl-ACP hydro-lyase | 12-methyl-3-hydroxy-tridecanoyl-ACP → 12-methyl-trans-tridec-2-enoyl-ACP + H2O | cytosol | 4.2.1.59 | g.210314.CDS.3423 | -
3-oxoacyl-[acyl-carrier-protein] synthase (n-C12:1) | cis-dec-3-enoyl-[acyl-carrier protein] (n-C10:1) + H+ + Malonyl-[acyl-carrier protein] → 3-oxo-cis-dodec-5-enoyl-[acyl-carrier protein] + acyl carrier protein + CO2 | cytosol | 2.3.1.41 | - | -
12-methyl-tridecanoyl-ACPmalonyl-[acyl-carrier-protein] C-acyltransferase (decarboxylating) | 12-methyl-tridecanoyl-ACP + H+ + Malonyl-[acyl-carrier protein] → 14-methyl-3-oxo-pentadecanoyl-ACP + acyl carrier protein + CO2 | cytosol | 2.3.1.41 | (g.210314.CDS.2990) and (g.210314.CDS.2066 or g.210314.CDS.1878) | -
14-methyl-3-oxo-pentadecanoyl-ACPNADP+ oxidoreductase | 14-methyl-3-oxo-pentadecanoyl-ACP + H+ + NADPH ⇌ 14-methyl-3-hydroxy-pentadecanoyl-ACP + NADP+ | cytosol | 1.1.1.100 | g.210314.CDS.784 or g.210314.CDS.494 or g.210314.CDS.252 or g.210314.CDS.2852 | -
14-methyl-3-hydroxy-pentadecanoyl-ACP hydro-lyase | 14-methyl-3-hydroxy-pentadecanoyl-ACP → 14-methyl-trans-pentadec-2-enoyl-ACP + H2O | cytosol | 4.2.1.59 | g.210314.CDS.3423 | -
3-oxoacyl-[acyl-carrier-protein] synthase (n-C16:0) | H+ + Malonyl-[acyl-carrier protein] + Myristoyl-ACP (n-C14:0ACP) → 3-Oxohexadecanoyl-[acyl-carrier protein] + acyl carrier protein + CO2 | cytosol | 2.3.1.41 | ((g.210314.CDS.2066 or g.210314.CDS.1878) and (g.210314.CDS.2990)) or ((g.210314.CDS.3984)) | -
3-oxoacyl-[acyl-carrier-protein] reductase (n-C16:0) | 3-Oxohexadecanoyl-[acyl-carrier protein] + H+ + NADPH ⇌ R-3-hydroxypalmitoyl-[acyl-carrier protein] + NADP+ | cytosol | 1.1.1.100 | g.210314.CDS.784 or g.210314.CDS.2852 or g.210314.CDS.252 or g.210314.CDS.494 | -
3-hydroxyacyl-[acyl-carrier-protein] dehydratase (n-C16:0) | R-3-hydroxypalmitoyl-[acyl-carrier protein] → H2O + trans-Hexadec-2-enoyl-[acyl-carrier protein] | cytosol | 4.2.1.59 | ((g.210314.CDS.3106)) or ((g.210314.CDS.3423)) | -
3-oxoacyl-[acyl-carrier-protein] synthase (n-C16:1) | H+ + Malonyl-[acyl-carrier protein] + cis-tetradec-7-enoyl-[acyl-carrier protein] (n-C14:1) → 3-oxo-cis-palm-9-eoyl-[acyl-carrier protein] + acyl carrier protein + CO2 | cytosol | 2.3.1.41 | - | -
3-oxoacyl-[acyl-carrier-protein] synthase (n-C18:0) | H+ + Malonyl-[acyl-carrier protein] + Palmitoyl-ACP (n-C16:0ACP) → 3-Oxooctadecanoyl-[acyl-carrier protein] + acyl carrier protein + CO2 | cytosol | 2.3.1.41 | (g.210314.CDS.1878 or g.210314.CDS.2066) and (g.210314.CDS.2990) | -
3-oxoacyl-[acyl-carrier-protein] reductase (n-C18:0) | 3-Oxooctadecanoyl-[acyl-carrier protein] + H+ + NADPH ⇌ (R)-3-Hydroxyoctadecanoyl-[acyl-carrier protein] + NADP+ | cytosol | 1.1.1.100 | g.210314.CDS.784 or g.210314.CDS.252 or g.210314.CDS.494 or g.210314.CDS.2852 | -
3-hydroxyacyl-[acyl-carrier-protein] dehydratase (n-C18:0) | (R)-3-Hydroxyoctadecanoyl-[acyl-carrier protein] → H2O + trans-octadec-2-enoyl-[acyl-carrier protein] | cytosol | 4.2.1.59 | g.210314.CDS.3423 | -
3-oxoacyl-[acyl-carrier-protein] synthase (n-C18:1) | H+ + cis-hexadec-9-enoyl-[acyl-carrier protein] (n-C16:1) + Malonyl-[acyl-carrier protein] → 3-oxo-cis-vacc-11-enoyl-[acyl-carrier protein] + acyl carrier protein + CO2 | cytosol | 2.3.1.41 | - | -
2-methylpropionyl-ACPmalonyl-[acyl-carrier-protein] C-acyltransferase (decarboxylating) | 2-methylpropionyl-ACP,isobutyryl-ACP + H+ + Malonyl-[acyl-carrier protein] → 4-methyl-3-oxo-pentanoyl-ACP + acyl carrier protein + CO2 | cytosol | 2.3.1.41 | (g.210314.CDS.2990) and (g.210314.CDS.1878 or g.210314.CDS.2066) | -
4-methyl-3-oxo-pentanoyl-ACPNADP+ oxidoreductase | 4-methyl-3-oxo-pentanoyl-ACP + H+ + NADPH ⇌ 4-methyl-3-hydroxy-pentanoyl-ACP + NADP+ | cytosol | 1.1.1.100 | g.210314.CDS.784 or g.210314.CDS.252 or g.210314.CDS.494 or g.210314.CDS.2852 | -
4-methyl-3-hydroxy-pentanoyl-ACP hydro-lyase | 4-methyl-3-hydroxy-pentanoyl-ACP → 4-methyl-trans-pent-2-enoyl-ACP + H2O | cytosol | 4.2.1.59 | g.210314.CDS.3423 | -
3-methylbutanoyl-ACPmalonyl-[acyl-carrier-protein] C-acyltransferase (decarboxylating) | 3-methylbutanoyl-ACP,isovaleryl-ACP + H+ + Malonyl-[acyl-carrier protein] → 5-methyl-3-oxo-hexanoyl-ACP + acyl carrier protein + CO2 | cytosol | 2.3.1.41 | (g.210314.CDS.2990) and (g.210314.CDS.2066 or g.210314.CDS.1878) | -
5-methyl-3-oxo-hexanoyl-ACPNADP+ oxidoreductase | 5-methyl-3-oxo-hexanoyl-ACP + H+ + NADPH ⇌ 5-methyl-3-hydroxy-hexanoyl-ACP + NADP+ | cytosol | 1.1.1.100 | g.210314.CDS.784 or g.210314.CDS.2852 or g.210314.CDS.252 or g.210314.CDS.494 | -
5-methyl-3-hydroxy-hexanoyl-ACP hydro-lyase | 5-methyl-3-hydroxy-hexanoyl-ACP → 5-methyl-trans-hex-2-enoyl-ACP + H2O | cytosol | 4.2.1.59 | g.210314.CDS.3423 | -
5mthex2eACP[c][e]:nad[c]P+ oxidoreductase (A-specific) | 5-methyl-trans-hex-2-enoyl-ACP + H+ + NADPH → 5-methyl-hexanoyl-ACP + NADP+ | cytosol | 1.3.1.10 | - | -
5-methyl-hexanoyl-ACPmalonyl-[acyl-carrier-protein] C-acyltransferase (decarboxylating) | 5-methyl-hexanoyl-ACP + H+ + Malonyl-[acyl-carrier protein] → 7-methyl-3-oxo-octanoyl-ACP + acyl carrier protein + CO2 | cytosol | 2.3.1.41 | (g.210314.CDS.2066 or g.210314.CDS.1878) and (g.210314.CDS.2990) | -
7-methyl-3-oxo-octanoyl-ACPNADP+ oxidoreductase | 7-methyl-3-oxo-octanoyl-ACP + H+ + NADPH ⇌ 7-methyl-3-hydroxy-octanoyl-ACP + NADP+ | cytosol | 1.1.1.100 | g.210314.CDS.2852 or g.210314.CDS.494 or g.210314.CDS.252 or g.210314.CDS.784 | -
7-methyl-3-hydroxy-octanoyl-ACP hydro-lyase | 7-methyl-3-hydroxy-octanoyl-ACP → 7-methyl-trans-oct-2-enoyl-ACP + H2O | cytosol | 4.2.1.59 | g.210314.CDS.3423 | -
7mtoct2eACP[c][e]:nad[c]P+ oxidoreductase (A-specific) | 7-methyl-trans-oct-2-enoyl-ACP + H+ + NADPH → 7-methyl-octanoyl-ACP + NADP+ | cytosol | 1.3.1.10 | - | -
7-methyl-octanoyl-ACPmalonyl-[acyl-carrier-protein] C-acyltransferase (decarboxylating) | 7-methyl-octanoyl-ACP + H+ + Malonyl-[acyl-carrier protein] → 9-methyl-3-oxo-decanoyl-ACP + acyl carrier protein + CO2 | cytosol | 2.3.1.41 | (g.210314.CDS.2990) and (g.210314.CDS.2066 or g.210314.CDS.1878) | -
9-methyl-3-oxo-decanoyl-ACPNADP+ oxidoreductase | 9-methyl-3-oxo-decanoyl-ACP + H+ + NADPH ⇌ 9-methyl-3-hydroxy-decanoyl-ACP + NADP+ | cytosol | 1.1.1.100 | g.210314.CDS.784 or g.210314.CDS.494 or g.210314.CDS.252 or g.210314.CDS.2852 | -
9-methyl-3-hydroxy-decanoyl-ACP hydro-lyase | 9-methyl-3-hydroxy-decanoyl-ACP → 9-methyl-trans-dec-2-enoyl-ACP + H2O | cytosol | 4.2.1.59 | g.210314.CDS.3423 | -
9-methyl-trans-dec-2-enoyl-ACPNAD+ oxidoreductase (A-specific) | 9-methyl-trans-dec-2-enoyl-ACP + H+ + NADH → 9-methyl-decanoyl-ACP + NAD+ | cytosol | 1.3.1.9 | - | -
9-methyl-decanoyl-ACPmalonyl-[acyl-carrier-protein] C-acyltransferase (decarboxylating) | 9-methyl-decanoyl-ACP + H+ + Malonyl-[acyl-carrier protein] → 11-methyl-3-oxo-dodecanoyl-ACP + acyl carrier protein + CO2 | cytosol | 2.3.1.41 | (g.210314.CDS.2990) and (g.210314.CDS.1878 or g.210314.CDS.2066) | -
11-methyl-3-oxo-dodecanoyl-ACPNADP+ oxidoreductase | 11-methyl-3-oxo-dodecanoyl-ACP + H+ + NADPH ⇌ 11-methyl-3-hydroxy-dodecanoyl-ACP + NADP+ | cytosol | 1.1.1.100 | g.210314.CDS.252 or g.210314.CDS.494 or g.210314.CDS.2852 or g.210314.CDS.784 | -
11-methyl-3-hydroxy-dodecanoyl-ACP hydro-lyase | 11-methyl-3-hydroxy-dodecanoyl-ACP → 11-methyl-trans-dodec-2-enoyl-ACP + H2O | cytosol | 4.2.1.59 | g.210314.CDS.3423 | -
11-methyl-trans-dodec-2-enoyl-ACPNAD+ oxidoreductase (A-specific) | 11-methyl-trans-dodec-2-enoyl-ACP + H+ + NADH → 11-methyl-dodecanoyl-ACP + NAD+ | cytosol | 1.3.1.9 | - | -
11-methyl-dodecanoyl-ACPmalonyl-[acyl-carrier-protein] C-acyltransferase (decarboxylating) | 11-methyl-dodecanoyl-ACP + H+ + Malonyl-[acyl-carrier protein] → 13-methyl-3-oxo-tetra-decanoyl-ACP + acyl carrier protein + CO2 | cytosol | 2.3.1.41 | (g.210314.CDS.2990) and (g.210314.CDS.2066 or g.210314.CDS.1878) | -
13-methyl-3-oxo-tetra-decanoyl-ACPNADP+ oxidoreductase | 13-methyl-3-oxo-tetra-decanoyl-ACP + H+ + NADPH ⇌ 13-methyl-3-hydroxy-tetra-decanoyl-ACP + NADP+ | cytosol | 1.1.1.100 | g.210314.CDS.784 or g.210314.CDS.494 or g.210314.CDS.252 or g.210314.CDS.2852 | -
13-methyl-3-hydroxy-tetra-decanoyl-ACP hydro-lyase | 13-methyl-3-hydroxy-tetra-decanoyl-ACP → 13-methyl-trans-tetra-dec-2-enoyl-ACP + H2O | cytosol | 4.2.1.59 | g.210314.CDS.3423 | -
13-methyl-trans-tetra-dec-2-enoyl-ACPNAD+ oxidoreductase (A-specific) | 13-methyl-trans-tetra-dec-2-enoyl-ACP + H+ + NADH → 13-methyl-tetra-decanoyl-ACP + NAD+ | cytosol | 1.3.1.9 | - | -
13-methyl-tetra-decanoyl-ACPmalonyl-[acyl-carrier-protein] C-acyltransferase (decarboxylating) | 13-methyl-tetra-decanoyl-ACP + H+ + Malonyl-[acyl-carrier protein] → 15-methyl-3-oxo-hexa-decanoyl-ACP + acyl carrier protein + CO2 | cytosol | 2.3.1.41 | (g.210314.CDS.2990) and (g.210314.CDS.1878 or g.210314.CDS.2066) | -
15-methyl-3-oxo-hexa-decanoyl-ACPNADP+ oxidoreductase | 15-methyl-3-oxo-hexa-decanoyl-ACP + H+ + NADPH ⇌ 15-methyl-3-hydroxy-hexa-decanoyl-ACP + NADP+ | cytosol | 1.1.1.100 | g.210314.CDS.494 or g.210314.CDS.252 or g.210314.CDS.2852 or g.210314.CDS.784 | -
15-methyl-3-hydroxy-hexa-decanoyl-ACP hydro-lyase | 15-methyl-3-hydroxy-hexa-decanoyl-ACP → 15-methyl-trans-hexa-dec-2-enoyl-ACP + H2O | cytosol | 4.2.1.59 | g.210314.CDS.3423 | -
15mtpalm2eACP[c][e]:nad[c]P+ oxidoreductase (A-specific) | 15-methyl-trans-hexa-dec-2-enoyl-ACP + H+ + NADPH → 15-methyl-hexa-decanoyl-ACP + NADP+ | cytosol | 1.3.1.10 | - | -
4-methyl-3-oxo-hexanoyl-ACPmalonyl-[acyl-carrier-protein] C-acyltransferase (decarboxylating) | 2-methylbutanoyl-ACP,2-methylbutyryl-ACP + H+ + Malonyl-[acyl-carrier protein] → 4-methyl-3-oxo-hexanoyl-ACP + acyl carrier protein + CO2 | cytosol | 2.3.1.41 | (g.210314.CDS.2990) and (g.210314.CDS.1878 or g.210314.CDS.2066) | -
4-methyl-3-oxo-hexanoyl-ACPNADP+ oxidoreductase | 4-methyl-3-oxo-hexanoyl-ACP + H+ + NADPH ⇌ 4-methyl-3-hydroxy-hexanoyl-ACP + NADP+ | cytosol | 1.1.1.100 | g.210314.CDS.784 or g.210314.CDS.252 or g.210314.CDS.494 or g.210314.CDS.2852 | -
4-methyl-3-hydroxy-hexanoyl-ACP hydro-lyase | 4-methyl-3-hydroxy-hexanoyl-ACP → 4-methyl-trans-hex-2-enoyl-ACP + H2O | cytosol | 4.2.1.59 | g.210314.CDS.3423 | -
4mthex2eACP[c][e]:nad[c]P+ oxidoreductase (A-specific) | 4-methyl-trans-hex-2-enoyl-ACP + H+ + NADPH → 4-methyl-hexanoyl-ACP + NADP+ | cytosol | 1.3.1.10 | - | -
4-methyl-hexanoyl-ACPmalonyl-[acyl-carrier-protein] C-acyltransferase (decarboxylating) | 4-methyl-hexanoyl-ACP + H+ + Malonyl-[acyl-carrier protein] → 6-methyl-3-oxo-octanoyl-ACP + acyl carrier protein + CO2 | cytosol | 2.3.1.41 | (g.210314.CDS.2990) and (g.210314.CDS.1878 or g.210314.CDS.2066) | -
6-methyl-3-oxo-octanoyl-ACPNADP+ oxidoreductase | 6-methyl-3-oxo-octanoyl-ACP + H+ + NADPH ⇌ 6-methyl-3-hydroxy-octanoyl-ACP + NADP+ | cytosol | 1.1.1.100 | g.210314.CDS.494 or g.210314.CDS.252 or g.210314.CDS.2852 or g.210314.CDS.784 | -
6-methyl-3-hydroxy-octanoyl-ACP hydro-lyase | 6-methyl-3-hydroxy-octanoyl-ACP → 6-methyl-trans-oct-2-enoyl-ACP + H2O | cytosol | 4.2.1.59 | g.210314.CDS.3423 | -
6-methyl-trans-oct-2-enoyl-ACPNAD+ oxidoreductase (A-specific) | 6-methyl-trans-oct-2-enoyl-ACP + H+ + NADH → 6-methyl-octanoyl-ACP + NAD+ | cytosol | 1.3.1.9 | - | -
6-methyl-octanoyl-ACPmalonyl-[acyl-carrier-protein] C-acyltransferase (decarboxylating) | 6-methyl-octanoyl-ACP + H+ + Malonyl-[acyl-carrier protein] → 8-methyl-3-oxo-decanoyl-ACP + acyl carrier protein + CO2 | cytosol | 2.3.1.41 | (g.210314.CDS.2990) and (g.210314.CDS.2066 or g.210314.CDS.1878) | -
8-methyl-3-oxo-decanoyl-ACPNADP+ oxidoreductase | 8-methyl-3-oxo-decanoyl-ACP + H+ + NADPH ⇌ 8-methyl-3-hydroxy-decanoyl-ACP + NADP+ | cytosol | 1.1.1.100 | g.210314.CDS.784 or g.210314.CDS.252 or g.210314.CDS.494 or g.210314.CDS.2852 | -
8-methyl-3-hydroxy-decanoyl-ACP hydro-lyase | 8-methyl-3-hydroxy-decanoyl-ACP → 8-methyl-trans-dec-2-enoyl-ACP + H2O | cytosol | 4.2.1.59 | g.210314.CDS.3423 | -
8-methyl-trans-dec-2-enoyl-ACPNAD+ oxidoreductase (A-specific) | 8-methyl-trans-dec-2-enoyl-ACP + H+ + NADH → 8-methyl-decanoyl-ACP + NAD+ | cytosol | 1.3.1.9 | - | -
8-methyl-decanoyl-ACPmalonyl-[acyl-carrier-protein] C-acyltransferase (decarboxylating) | 8-methyl-decanoyl-ACP + H+ + Malonyl-[acyl-carrier protein] → 10-methyl-3-oxo-dodecanoyl-ACP + acyl carrier protein + CO2 | cytosol | 2.3.1.41 | (g.210314.CDS.2990) and (g.210314.CDS.1878 or g.210314.CDS.2066) | -
10-methyl-3-oxo-dodecanoyl-ACPNADP+ oxidoreductase | 10-methyl-3-oxo-dodecanoyl-ACP + H+ + NADPH ⇌ 10-methyl-3-hydroxy-dodecanoyl-ACP + NADP+ | cytosol | 1.1.1.100 | g.210314.CDS.2852 or g.210314.CDS.252 or g.210314.CDS.494 or g.210314.CDS.784 | -
10-methyl-3-hydroxy-dodecanoyl-ACP hydro-lyase | 10-methyl-3-hydroxy-dodecanoyl-ACP → 10-methyl-trans-dodec-2-enoyl-ACP + H2O | cytosol | 4.2.1.59 | g.210314.CDS.3423 | -
10mtddec2eACP[c][e]:nad[c]P+ oxidoreductase (A-specific) | 10-methyl-trans-dodec-2-enoyl-ACP + H+ + NADPH → 10-methyl-dodecanoyl-ACP + NADP+ | cytosol | 1.3.1.10 | - | -
10-methyl-dodecanoyl-ACPmalonyl-[acyl-carrier-protein] C-acyltransferase (decarboxylating) | 10-methyl-dodecanoyl-ACP + H+ + Malonyl-[acyl-carrier protein] → 12-methyl-3-oxo-tetra-decanoyl-ACP + acyl carrier protein + CO2 | cytosol | 2.3.1.41 | (g.210314.CDS.2990) and (g.210314.CDS.2066 or g.210314.CDS.1878) | -
12-methyl-3-oxo-tetra-decanoyl-ACPNADP+ oxidoreductase | 12-methyl-3-oxo-tetra-decanoyl-ACP + H+ + NADPH ⇌ 12-methyl-3-hydroxy-tetra-decanoyl-ACP + NADP+ | cytosol | 1.1.1.100 | g.210314.CDS.494 or g.210314.CDS.252 or g.210314.CDS.2852 or g.210314.CDS.784 | -
12-methyl-3-hydroxy-tetra-decanoyl-ACP hydro-lyase | 12-methyl-3-hydroxy-tetra-decanoyl-ACP → 12-methyl-trans-tetra-dec-2-enoyl-ACP + H2O | cytosol | 4.2.1.59 | g.210314.CDS.3423 | -
12-methyl-trans-tetra-dec-2-enoyl-ACPNAD+ oxidoreductase (A-specific) | 12-methyl-trans-tetra-dec-2-enoyl-ACP + H+ + NADH → 12-methyl-tetra-decanoyl-ACP + NAD+ | cytosol | 1.3.1.9 | - | -
12-methyl-tetra-decanoyl-ACPmalonyl-[acyl-carrier-protein] C-acyltransferase (decarboxylating) | 12-methyl-tetra-decanoyl-ACP + H+ + Malonyl-[acyl-carrier protein] → 14-methyl-3-oxo-hexa-decanoyl-ACP + acyl carrier protein + CO2 | cytosol | 2.3.1.41 | (g.210314.CDS.1878 or g.210314.CDS.2066) and (g.210314.CDS.2990) | -
14-methyl-3-oxo-hexa-decanoyl-ACPNADP+ oxidoreductase | 14-methyl-3-oxo-hexa-decanoyl-ACP + H+ + NADPH ⇌ 14-methyl-3-hydroxy-hexa-decanoyl-ACP + NADP+ | cytosol | 1.1.1.100 | g.210314.CDS.784 or g.210314.CDS.2852 or g.210314.CDS.494 or g.210314.CDS.252 | -
14-methyl-3-hydroxy-hexa-decanoyl-ACP hydro-lyase | 14-methyl-3-hydroxy-hexa-decanoyl-ACP → 14-methyl-trans-hexa-dec-2-enoyl-ACP + H2O | cytosol | 4.2.1.59 | g.210314.CDS.3423 | -
14mtpalm2eACP[c][e]:nad[c]P+ oxidoreductase (A-specific) | 14-methyl-trans-hexa-dec-2-enoyl-ACP + H+ + NADPH → 14-methyl-hexa-decanoyl-ACP + NADP+ | cytosol | 1.3.1.10 | - | -
4-methyl-pentanoyl-ACPmalonyl-[acyl-carrier-protein] C-acyltransferase (decarboxylating) | 4-methyl-pentanoyl-ACP + H+ + Malonyl-[acyl-carrier protein] → 6-methyl-3-oxo-heptanoyl-ACP + acyl carrier protein + CO2 | cytosol | 2.3.1.41 | (g.210314.CDS.2990) and (g.210314.CDS.1878 or g.210314.CDS.2066) | -
6-methyl-3-oxo-heptanoyl-ACPNADP+ oxidoreductase | 6-methyl-3-oxo-heptanoyl-ACP + H+ + NADPH ⇌ 6-methyl-3-hydroxy-heptanoyl-ACP + NADP+ | cytosol | 1.1.1.100 | g.210314.CDS.2852 or g.210314.CDS.252 or g.210314.CDS.494 or g.210314.CDS.784 | -
6-methyl-3-hydroxy-heptanoyl-ACP hydro-lyase | 6-methyl-3-hydroxy-heptanoyl-ACP → 6-methyl-trans-hept-2-enoyl-ACP + H2O | cytosol | 4.2.1.59 | g.210314.CDS.3423 | -
6-methyl-heptanoyl-ACPmalonyl-[acyl-carrier-protein] C-acyltransferase (decarboxylating) | 6-methyl-heptanoyl-ACP + H+ + Malonyl-[acyl-carrier protein] → 8-methyl-3-oxo-nonanoyl-ACP + acyl carrier protein + CO2 | cytosol | 2.3.1.41 | (g.210314.CDS.2990) and (g.210314.CDS.1878 or g.210314.CDS.2066) | -
8-methyl-3-oxo-nonanoyl-ACPNADP+ oxidoreductase | 8-methyl-3-oxo-nonanoyl-ACP + H+ + NADPH ⇌ 8-methyl-3-hydroxy-nonanoyl-ACP + NADP+ | cytosol | 1.1.1.100 | g.210314.CDS.494 or g.210314.CDS.252 or g.210314.CDS.2852 or g.210314.CDS.784 | -
8-methyl-3-hydroxy-nonanoyl-ACP hydro-lyase | 8-methyl-3-hydroxy-nonanoyl-ACP → 8-methyl-trans-non-2-enoyl-ACP + H2O | cytosol | 4.2.1.59 | g.210314.CDS.3423 | -
8-methyl-nonanoyl-ACPmalonyl-[acyl-carrier-protein] C-acyltransferase (decarboxylating) | 8-methyl-nonanoyl-ACP + H+ + Malonyl-[acyl-carrier protein] → 10-methyl-3-oxo-undecanoyl-ACP + acyl carrier protein + CO2 | cytosol | 2.3.1.41 | (g.210314.CDS.2990) and (g.210314.CDS.2066 or g.210314.CDS.1878) | -
10-methyl-3-oxo-undecanoyl-ACPNADP+ oxidoreductase | 10-methyl-3-oxo-undecanoyl-ACP + H+ + NADPH ⇌ 10-methyl-3-hydroxy-undecanoyl-ACP + NADP+ | cytosol | 1.1.1.100 | g.210314.CDS.784 or g.210314.CDS.494 or g.210314.CDS.252 or g.210314.CDS.2852 | -
10-methyl-3-hydroxy-undecanoyl-ACP hydro-lyase | 10-methyl-3-hydroxy-undecanoyl-ACP → 10-methyl-trans-undec-2-enoyl-ACP + H2O | cytosol | 4.2.1.59 | g.210314.CDS.3423 | -
enoyl-[acyl-carrier-protein] reductase (NADH) (n-C12:1) | H+ + NADH + trans-3-cis-5-dodecenoyl-[acyl-carrier protein] → cis-dodec-5-enoyl-[acyl-carrier protein] (n-C12:1) + NAD+ | cytosol | 1.3.1.9 | - | -
3-oxoacyl-[acyl-carrier-protein] synthase (n-C14:1) | cis-dodec-5-enoyl-[acyl-carrier protein] (n-C12:1) + H+ + Malonyl-[acyl-carrier protein] → 3-oxo-cis-myristol-7-eoyl-[acyl-carrier protein] + acyl carrier protein + CO2 | cytosol | 2.3.1.41 | - | -
3-hydroxyacyl-CoA dehydratase (3-hydroxyisobutyryl-CoA) | 2-Methylprop-2-enoyl-CoA + H2O → (S)-3-Hydroxyisobutyryl-CoA | cytosol | 4.2.1.17 | ((g.210314.CDS.688)) or ((g.210314.CDS.631)) | -
2-Methylprop-2-enoyl-CoA (2-Methylbut-2-enoyl-CoA) | 2-methylcrotonoyl-CoA(4-) + H2O ⇌ (2S,3S)-3-hydroxy-2-methylbutanoyl-CoA(4-) | cytosol | 4.2.1.17 | ((g.210314.CDS.631)) or ((g.210314.CDS.688)) | -
3-hydroxyacyl-CoA dehydrogenase (2-Methylacetoacetyl-CoA) | (2S,3S)-3-hydroxy-2-methylbutanoyl-CoA(4-) + NAD+ ⇌ 2-methylacetoacetyl-CoA(4-) + H+ + NADH | cytosol | 1.1.1.35 | ((g.210314.CDS.688) and (g.210314.CDS.631)) or ((g.210314.CDS.631)) | -
fatty-acid--CoA ligase (tetradecanoate) | ATP + CoA + tetradecanoate (n-C14:0) ⇌ AMP + Diphosphate + Tetradecanoyl-CoA (n-C14:0CoA) | cytosol | - | g.210314.CDS.4767 or g.210314.CDS.289 or g.210314.CDS.2817 or g.210314.CDS.1928 | -
C160 Fatty Acid Activation | ATP + CoA + Hexadecanoate (n-C16:0) → AMP + Palmitoyl-CoA (n-C16:0CoA) + Diphosphate | cytosol | 6.2.1.3 | g.210314.CDS.289 or g.210314.CDS.4767 or g.210314.CDS.1928 or g.210314.CDS.2817 | -
Fatty-Acid- Coenzyme A Ligase (Hexadecenoate) | ATP + CoA + Hexadecenoate (n-C16:1) ⇌ AMP + Hexadecenoyl-CoA (n-C16:1CoA) + Diphosphate | cytosol | - | g.210314.CDS.4767 or g.210314.CDS.289 or g.210314.CDS.2817 or g.210314.CDS.1928 | -
C180 Fatty Acid Activation | ATP + CoA + octadecanoate (n-C18:0) → AMP + Diphosphate + Stearoyl-CoA (n-C18:0CoA) | cytosol | 6.2.1.3 | g.210314.CDS.2817 or g.210314.CDS.1928 or g.210314.CDS.4767 or g.210314.CDS.289 | -
C181 Fatty Acid Activation | ATP + CoA + octadecenoate (n-C18:1) → AMP + Octadecenoyl-CoA (n-C18:1CoA) + Diphosphate | cytosol | 6.2.1.3 | g.210314.CDS.1928 or g.210314.CDS.2817 or g.210314.CDS.4767 or g.210314.CDS.289 | -
fatty-acid--CoA ligase (ANTEISO15) | ATP + CoA + Fatty acid (Anteiso-C15:0) ⇌ fa4coa,Anteiso-C15:0 CoA Anteisopentadecanoyl-CoA + AMP + Diphosphate | cytosol | 6.2.1.3 | g.210314.CDS.1928 or g.210314.CDS.2817 or g.210314.CDS.4767 or g.210314.CDS.289 | -
fatty-acid--CoA ligase (ANTEISO17) | ATP + CoA + Fatty acid (Anteiso-C17:0) ⇌ fa12coa,Anteiso-C17:0 CoA Anteisoheptadecanoyl-CoA + AMP + Diphosphate | cytosol | 6.2.1.3 | g.210314.CDS.289 or g.210314.CDS.4767 or g.210314.CDS.1928 or g.210314.CDS.2817 | -
fatty-acid--CoA ligase (ISO14) | ATP + CoA + Fatty acid (Iso-C14:0) ⇌ AMP + fa1coa,Iso-C14:0 CoA Isotetradecanoyl-CoA + Diphosphate | cytosol | 6.2.1.3 | g.210314.CDS.289 or g.210314.CDS.4767 or g.210314.CDS.2817 or g.210314.CDS.1928 | -
fatty-acid--CoA ligase (ISO15) | ATP + CoA + Fatty acid (Iso-C15:0) ⇌ AMP + fa3coa,Iso-C15:0 CoA Isopentadecanoyl-CoA + Diphosphate | cytosol | 6.2.1.3 | g.210314.CDS.1928 or g.210314.CDS.2817 or g.210314.CDS.4767 or g.210314.CDS.289 | -
fatty-acid--CoA ligase (ISO16) | ATP + CoA + Fatty acid (iso-C16:0) ⇌ AMP + fa6coa,Iso-C16:0 CoA Isohexadecanoyl-CoA + Diphosphate | cytosol | 6.2.1.3 | g.210314.CDS.1928 or g.210314.CDS.2817 or g.210314.CDS.4767 or g.210314.CDS.289 | -
fatty-acid--CoA ligase (ISO17) | ATP + CoA + Fatty acid (Iso-C17:0) ⇌ AMP + fa11coa, Iso-C17:0 CoA Isoheptadecanoyl-CoA + Diphosphate | cytosol | 6.2.1.3 | g.210314.CDS.4767 or g.210314.CDS.289 or g.210314.CDS.2817 or g.210314.CDS.1928 | -
3-hydroxyacyl-CoA dehydrogenase (acetoacetyl-CoA) | Acetoacetyl-CoA + H+ + NADH ⇌ (S)-3-hydroxybutanoyl-CoA(4-) + NAD+ | cytosol | 1.1.1.35 | ((g.210314.CDS.631) and (g.210314.CDS.688)) or ((g.210314.CDS.631)) | -
3-hydroxyacyl-CoA dehydratase (3-hydroxybutanoyl-CoA) | (S)-3-hydroxybutanoyl-CoA(4-) ⇌ crotonoyl-CoA(4-) + H2O | cytosol | 4.2.1.17 | g.210314.CDS.631 | -
3-hydroxyacyl-CoA dehydrogenase (3-oxohexanoyl-CoA) | 3-Oxohexanoyl-CoA + H+ + NADH ⇌ (S)-3-Hydroxyhexanoyl-CoA + NAD+ | cytosol | 1.1.1.35 | ((g.210314.CDS.688) and (g.210314.CDS.631)) or ((g.210314.CDS.631)) | -
3-hydroxyacyl-CoA dehydrogenase (3-oxooctanoyl-CoA) | 3-Oxooctanoyl-CoA + H+ + NADH ⇌ (S)-3-Hydroxyoctanoyl-CoA + NAD+ | cytosol | 1.1.1.35 | ((g.210314.CDS.631) and (g.210314.CDS.688)) or ((g.210314.CDS.631)) | -
3-hydroxyacyl-CoA dehydratase (3-hydroxyoctanoyl-CoA) | (S)-3-Hydroxyoctanoyl-CoA ⇌ H2O + trans-Oct-2-enoyl-CoA | cytosol | 4.2.1.17 | g.210314.CDS.631 | -
3-hydroxyacyl-CoA dehydrogenase (3-oxodecanoyl-CoA) | 3-Oxodecanoyl-CoA + H+ + NADH ⇌ (S)-3-Hydroxydecanoyl-CoA + NAD+ | cytosol | 1.1.1.35 | ((g.210314.CDS.631) and (g.210314.CDS.688)) or ((g.210314.CDS.631)) | -
3-hydroxyacyl-CoA dehydratase (3-hydroxydecanoyl-CoA) | (S)-3-Hydroxydecanoyl-CoA ⇌ trans-Dec-2-enoyl-CoA + H2O | cytosol | 4.2.1.17 | g.210314.CDS.631 | -
3-hydroxyacyl-CoA dehydrogenase (3-oxododecanoyl-CoA) | 3-Oxododecanoyl-CoA + H+ + NADH ⇌ (S)-3-Hydroxydodecanoyl-CoA + NAD+ | cytosol | 1.1.1.35 | ((g.210314.CDS.631) and (g.210314.CDS.688)) or ((g.210314.CDS.631)) | -
3-hydroxyacyl-CoA dehydratase (3-hydroxydodecanoyl-CoA) | (S)-3-Hydroxydodecanoyl-CoA ⇌ trans-Dodec-2-enoyl-CoA + H2O | cytosol | 4.2.1.17 | g.210314.CDS.631 | -
3-hydroxyacyl-CoA dehydrogenase (3-oxotetradecanoyl-CoA) | 3-Oxotetradecanoyl-CoA + H+ + NADH ⇌ (S)-3-Hydroxytetradecanoyl-CoA + NAD+ | cytosol | 1.1.1.35 | ((g.210314.CDS.688) and (g.210314.CDS.631)) or ((g.210314.CDS.631)) | -
3-hydroxyacyl-CoA dehydratase (3-hydroxytetradecanoyl-CoA) | (S)-3-Hydroxytetradecanoyl-CoA ⇌ H2O + trans-Tetradec-2-enoyl-CoA | cytosol | 4.2.1.17 | g.210314.CDS.631 | -
3-hydroxyacyl-CoA dehydrogenase (3-oxohexadecanoyl-CoA) | 3-oxopalmitoyl-CoA(4-) + H+ + NADH ⇌ (S)-3-Hydroxyhexadecanoyl-CoA + NAD+ | cytosol | 1.1.1.35 | ((g.210314.CDS.631) and (g.210314.CDS.688)) or ((g.210314.CDS.631)) | -
3-hydroxyacyl-CoA dehydratase (3-hydroxyhexadecanoyl-CoA) | (S)-3-Hydroxyhexadecanoyl-CoA ⇌ H2O + trans-Hexadec-2-enoyl-CoA | cytosol | 4.2.1.17 | g.210314.CDS.631 | -
3-hydroxyadipyl-CoA dehydrogenase (NADH) | (3S)-3-Hydroxyadipyl-CoA + NAD+ → H+ + NADH + 3-Oxoadipyl-CoA | cytosol | 1.1.1.35 | ((g.210314.CDS.631) and (g.210314.CDS.688)) or ((g.210314.CDS.631)) | -
beta-ketoacyl-ACP synthase | Acetyl-ACP + H+ + Malonyl-[acyl-carrier protein] → acyl carrier protein + Acetoacetyl-ACP + CO2 | cytosol | 2.3.1.41 | ((g.210314.CDS.2066 or g.210314.CDS.1878) and (g.210314.CDS.2990)) or ((g.210314.CDS.3984)) | -
3-oxoacyl-[acyl-carrier-protein] reductase (n-C4:0) | Acetoacetyl-ACP + H+ + NADPH ⇌ (3R)-3-Hydroxyacyl-[acyl-carrier protein] + NADP+ | cytosol | 1.1.1.100 | g.210314.CDS.784 or g.210314.CDS.252 or g.210314.CDS.494 or g.210314.CDS.2852 | -
3-hydroxyacyl-[acyl-carrier-protein] dehydratase (n-C4:0) | (3R)-3-Hydroxyacyl-[acyl-carrier protein] → But-2-enoyl-[acyl-carrier protein] + H2O | cytosol | 4.2.1.59 | ((g.210314.CDS.3106)) or ((g.210314.CDS.3423)) | -
enoyl-[acyl-carrier-protein] reductase (NADH) (n-C4:0) | But-2-enoyl-[acyl-carrier protein] + H+ + NADH → Butyryl-ACP (n-C4:0ACP) + NAD+ | cytosol | 1.3.1.9 | - | -
3-oxoacyl-[acyl-carrier-protein] synthase (n-C6:0) | Butyryl-ACP (n-C4:0ACP) + H+ + Malonyl-[acyl-carrier protein] → 3-Oxohexanoyl-[acyl-carrier protein] + acyl carrier protein + CO2 | cytosol | 2.3.1.41 | ((g.210314.CDS.2990) and (g.210314.CDS.1878 or g.210314.CDS.2066)) or ((g.210314.CDS.3984)) | -
3-oxoacyl-[acyl-carrier-protein] reductase (n-C6:0) | 3-Oxohexanoyl-[acyl-carrier protein] + H+ + NADPH ⇌ (R)-3-Hydroxyhexanoyl-[acyl-carrier protein] + NADP+ | cytosol | 1.1.1.100 | g.210314.CDS.784 or g.210314.CDS.2852 or g.210314.CDS.494 or g.210314.CDS.252 | -
3-hydroxyacyl-[acyl-carrier-protein] dehydratase (n-C6:0) | (R)-3-Hydroxyhexanoyl-[acyl-carrier protein] → H2O + trans-Hex-2-enoyl-[acyl-carrier protein] | cytosol | 4.2.1.59 | ((g.210314.CDS.3106)) or ((g.210314.CDS.3423)) | -
enoyl-[acyl-carrier-protein] reductase (NADH) (n-C6:0) | H+ + NADH + trans-Hex-2-enoyl-[acyl-carrier protein] → Hexanoyl-ACP (n-C6:0ACP) + NAD+ | cytosol | 1.3.1.9 | - | -
3-oxoacyl-[acyl-carrier-protein] synthase (n-C8:0) | H+ + Hexanoyl-ACP (n-C6:0ACP) + Malonyl-[acyl-carrier protein] → 3-Oxooctanoyl-[acyl-carrier protein] + acyl carrier protein + CO2 | cytosol | 2.3.1.41 | ((g.210314.CDS.2990) and (g.210314.CDS.1878 or g.210314.CDS.2066)) or ((g.210314.CDS.3984)) | -
3-oxoacyl-[acyl-carrier-protein] reductase (n-C8:0) | 3-Oxooctanoyl-[acyl-carrier protein] + H+ + NADPH ⇌ (R)-3-Hydroxyoctanoyl-[acyl-carrier protein] + NADP+ | cytosol | 1.1.1.100 | g.210314.CDS.784 or g.210314.CDS.494 or g.210314.CDS.252 or g.210314.CDS.2852 | -
3-hydroxyacyl-[acyl-carrier-protein] dehydratase (n-C8:0) | (R)-3-Hydroxyoctanoyl-[acyl-carrier protein] → H2O + trans-Oct-2-enoyl-[acyl-carrier protein] | cytosol | 4.2.1.59 | ((g.210314.CDS.3106)) or ((g.210314.CDS.3423)) | -
enoyl-[acyl-carrier-protein] reductase (NADH) (n-C8:0) | H+ + NADH + trans-Oct-2-enoyl-[acyl-carrier protein] → NAD+ + Octanoyl-ACP (n-C8:0ACP) | cytosol | 1.3.1.9 | - | -
3-oxoacyl-[acyl-carrier-protein] synthase (n-C10:0) | H+ + Malonyl-[acyl-carrier protein] + Octanoyl-ACP (n-C8:0ACP) → 3-Oxodecanoyl-[acyl-carrier protein] + acyl carrier protein + CO2 | cytosol | 2.3.1.41 | ((g.210314.CDS.2066 or g.210314.CDS.1878) and (g.210314.CDS.2990)) or ((g.210314.CDS.3984)) | -
3-oxoacyl-[acyl-carrier-protein] reductase (n-C10:0) | 3-Oxodecanoyl-[acyl-carrier protein] + H+ + NADPH ⇌ (R)-3-Hydroxydecanoyl-[acyl-carrier protein] + NADP+ | cytosol | 1.1.1.100 | g.210314.CDS.784 or g.210314.CDS.2852 or g.210314.CDS.252 or g.210314.CDS.494 | -
3-hydroxyacyl-[acyl-carrier-protein] dehydratase (n-C10:0) | (R)-3-Hydroxydecanoyl-[acyl-carrier protein] → H2O + trans-Dec-2-enoyl-[acyl-carrier protein] | cytosol | 4.2.1.59 | ((g.210314.CDS.3106)) or ((g.210314.CDS.3423)) or ((g.210314.CDS.3106)) | -
enoyl-[acyl-carrier-protein] reductase (NADH) (n-C10:0) | H+ + NADH + trans-Dec-2-enoyl-[acyl-carrier protein] → Decanoyl-ACP (n-C10:0ACP) + NAD+ | cytosol | 1.3.1.9 | - | -
3-oxoacyl-[acyl-carrier-protein] synthase (n-C12:0) | Decanoyl-ACP (n-C10:0ACP) + H+ + Malonyl-[acyl-carrier protein] → 3-Oxododecanoyl-[acyl-carrier protein] + acyl carrier protein + CO2 | cytosol | 2.3.1.41 | ((g.210314.CDS.2990) and (g.210314.CDS.2066 or g.210314.CDS.1878)) or ((g.210314.CDS.3984)) | -
3-oxoacyl-[acyl-carrier-protein] reductase (n-C12:0) | 3-Oxododecanoyl-[acyl-carrier protein] + H+ + NADPH ⇌ (R)-3-Hydroxydodecanoyl-[acyl-carrier protein] + NADP+ | cytosol | 1.1.1.100 | g.210314.CDS.252 or g.210314.CDS.494 or g.210314.CDS.2852 or g.210314.CDS.784 | -
3-hydroxyacyl-[acyl-carrier-protein] dehydratase (n-C12:0) | (R)-3-Hydroxydodecanoyl-[acyl-carrier protein] → H2O + trans-Dodec-2-enoyl-[acyl-carrier protein] | cytosol | 4.2.1.59 | ((g.210314.CDS.3106)) or ((g.210314.CDS.3423)) or ((g.210314.CDS.3106)) | -
enoyl-[acyl-carrier-protein] reductase (NADH) (n-C12:0) | H+ + NADH + trans-Dodec-2-enoyl-[acyl-carrier protein] → Dodecanoyl-ACP (n-C12:0ACP) + NAD+ | cytosol | 1.3.1.9 | - | -
3-oxoacyl-[acyl-carrier-protein] synthase (n-C14:0) | Dodecanoyl-ACP (n-C12:0ACP) + H+ + Malonyl-[acyl-carrier protein] → 3-Oxotetradecanoyl-[acyl-carrier protein] + acyl carrier protein + CO2 | cytosol | 2.3.1.41 | ((g.210314.CDS.2066 or g.210314.CDS.1878) and (g.210314.CDS.2990)) or ((g.210314.CDS.3984)) | -
3-oxoacyl-[acyl-carrier-protein] reductase (n-C14:0) | 3-Oxotetradecanoyl-[acyl-carrier protein] + H+ + NADPH ⇌ (R)-3-Hydroxytetradecanoyl-[acyl-carrier protein] + NADP+ | cytosol | 1.1.1.100 | g.210314.CDS.784 or g.210314.CDS.2852 or g.210314.CDS.494 or g.210314.CDS.252 | -
3-hydroxyacyl-[acyl-carrier-protein] dehydratase (n-C14:0) | (R)-3-Hydroxytetradecanoyl-[acyl-carrier protein] → H2O + trans-Tetradec-2-enoyl-[acyl-carrier protein] | cytosol | 4.2.1.59 | ((g.210314.CDS.3106)) or ((g.210314.CDS.3423)) | -

Subsystem: Fatty acid synthesis